Organism: Callorhinchus milii. Proteins placed by automatic annotation (unreviewed entries).

Other members. Genes: V9KKD7, LOC103177103 (A0A4W3J7F1)

Pathway: steroid biosynthesis (lipid metabolism) in Callorhinchus milii.
